Exopolysaccharide biosynthesis - Corallococcus coralloides
KEGG pathway ccx00543
Organism: Corallococcus coralloides (Prokaryotes > Bacteria > Myxococcota > Corallococcus)
The steps and any description are KEGG's general ones. This genome's genes are matched to them by orthology.
Class: Metabolism > Glycan biosynthesis and metabolism

## Genes
* tagO (COCOR_00985): glycosyl transferase [K02851; EC 2.7.8.33, 2.7.8.35]
* algI (COCOR_07099): alginate biosynthesis protein AlgI [K19294]
* srpH (COCOR_01589): putative serine O-acetyltransferase [K00640; EC 2.3.1.30]
* cysE (COCOR_03005): hexapeptide repeat-containing transferase [K00640; EC 2.3.1.30]
* nifP (COCOR_06306): putative serine acetyltransferase [K00640; EC 2.3.1.30]
* cysE1 (COCOR_08056): hexapeptide repeat-containing transferase [K00640; EC 2.3.1.30]
* exoO (COCOR_04411): group 2 glycosyl transferase [K16555; EC 2.4.-.-]
